# MDP0000481448 targets

Organism: Malus domestica
Source: PlantRegMap
Method: promoter scan with the factor's binding motif, no further support

Genes with the motif in their promoter (391):
MDP0000014145, MDP0000069412, MDP0000087653, MDP0000119031, MDP0000119071, MDP0000119811, MDP0000120398, MDP0000121448, MDP0000121491, MDP0000122263, MDP0000122981, MDP0000124617, MDP0000127029, MDP0000127588, MDP0000128767, MDP0000129217, MDP0000129626, MDP0000129860, MDP0000130128, MDP0000130212, MDP0000131167, MDP0000131218, MDP0000132926, MDP0000133527, MDP0000136052,
MDP0000136090, MDP0000137441, MDP0000140682, MDP0000140815, MDP0000141678, MDP0000142227, MDP0000142359, MDP0000143217, MDP0000143554, MDP0000143678, MDP0000144321, MDP0000144652, MDP0000145506, MDP0000149369, MDP0000149387, MDP0000152969, MDP0000156222, MDP0000156385, MDP0000157072, MDP0000157404, MDP0000157943, MDP0000158437, MDP0000158598, MDP0000160736, MDP0000161521,
MDP0000161594, MDP0000161661, MDP0000161912, MDP0000162935, MDP0000163419, MDP0000164180, MDP0000164222, MDP0000166259, MDP0000168366, MDP0000168865, MDP0000169759, MDP0000169760, MDP0000170210, MDP0000171274, MDP0000171442, MDP0000173686, MDP0000175052, MDP0000176949, MDP0000178054, MDP0000178426, MDP0000178692, MDP0000178729, MDP0000178931, MDP0000179049, MDP0000180343,
MDP0000181185, MDP0000182767, MDP0000182968, MDP0000182969, MDP0000184486, MDP0000185288, MDP0000186141, MDP0000187113, MDP0000191472, MDP0000191851, MDP0000191951, MDP0000192468, MDP0000192583, MDP0000192637, MDP0000193686, MDP0000194305, MDP0000195285, MDP0000196661, MDP0000198404, MDP0000199268, MDP0000199451, MDP0000200518, MDP0000201499, MDP0000203815, MDP0000203930,
MDP0000204896, MDP0000209399, MDP0000209523, MDP0000209868, MDP0000210632, MDP0000210927, MDP0000212545, MDP0000213618, MDP0000213971, MDP0000214155, MDP0000214207, MDP0000215219, MDP0000215675, MDP0000216428, MDP0000216662, MDP0000216950, MDP0000217803, MDP0000218141, MDP0000218596, MDP0000218691, MDP0000219041, MDP0000219163, MDP0000219526, MDP0000220754, MDP0000220889,
MDP0000221045, MDP0000221455, MDP0000222434, MDP0000222555, MDP0000224180, MDP0000226512, MDP0000226540, MDP0000227815, MDP0000228328, MDP0000228838, MDP0000229725, MDP0000230223, MDP0000230405, MDP0000230855, MDP0000231076, MDP0000231210, MDP0000231363, MDP0000233598, MDP0000233934, MDP0000234081, MDP0000238832, MDP0000238833, MDP0000239588, MDP0000240407, MDP0000240477,
MDP0000241336, MDP0000242475, MDP0000243406, MDP0000244028, MDP0000244558, MDP0000245462, MDP0000246155, MDP0000248643, MDP0000249260, MDP0000249986, MDP0000251343, MDP0000251480, MDP0000254936, MDP0000254985, MDP0000255193, MDP0000256433, MDP0000256650, MDP0000256974, MDP0000257583, MDP0000258197, MDP0000258451, MDP0000258556, MDP0000259536, MDP0000260402, MDP0000261385,
MDP0000263349, MDP0000263559, MDP0000264369, MDP0000264855, MDP0000264961, MDP0000265387, MDP0000266440, MDP0000268967, MDP0000269111, MDP0000269701, MDP0000271048, MDP0000271337, MDP0000273719, MDP0000274495, MDP0000274695, MDP0000274811, MDP0000275550, MDP0000275724, MDP0000276030, MDP0000276264, MDP0000276369, MDP0000277672, MDP0000282190, MDP0000282398, MDP0000283372,
MDP0000284678, MDP0000284712, MDP0000284881, MDP0000286399, MDP0000286778, MDP0000287581, MDP0000287619, MDP0000288251, MDP0000288267, MDP0000289283, MDP0000290970, MDP0000291659, MDP0000291986, MDP0000292319, MDP0000292448, MDP0000294450, MDP0000294557, MDP0000294568, MDP0000295594, MDP0000297148, MDP0000297223, MDP0000297823, MDP0000297887, MDP0000298141, MDP0000299131,
MDP0000302120, MDP0000303132, MDP0000303211, MDP0000303497, MDP0000303560, MDP0000305547, MDP0000305778, MDP0000307370, MDP0000308498, MDP0000310487, MDP0000310693, MDP0000311381, MDP0000311664, MDP0000313394, MDP0000313957, MDP0000315122, MDP0000315316, MDP0000316241, MDP0000316310, MDP0000317074, MDP0000317541, MDP0000319225, MDP0000319669, MDP0000321728, MDP0000321945,
MDP0000322028, MDP0000322297, MDP0000322306, MDP0000322339, MDP0000322504, MDP0000324259, MDP0000324559, MDP0000327175, MDP0000327740, MDP0000328793, MDP0000329104, MDP0000329362, MDP0000331021, MDP0000332157, MDP0000332588, MDP0000337931, MDP0000339781, MDP0000342113, MDP0000348722, MDP0000349868, MDP0000352267, MDP0000362677, MDP0000362916, MDP0000362917, MDP0000373251,
MDP0000378826, MDP0000382588, MDP0000389331, MDP0000393752, MDP0000400761, MDP0000401414, MDP0000404653, MDP0000406339, MDP0000409677, MDP0000414607, MDP0000429106, MDP0000429251, MDP0000430897, MDP0000434998, MDP0000437303, MDP0000437997, MDP0000439248, MDP0000440443, MDP0000445291, MDP0000446914, MDP0000453797, MDP0000465593, MDP0000466683, MDP0000469664, MDP0000470357,
MDP0000470916, MDP0000484925, MDP0000493355, MDP0000503743, MDP0000506527, MDP0000506991, MDP0000507273, MDP0000507853, MDP0000509269, MDP0000517554, MDP0000521331, MDP0000521416, MDP0000527493, MDP0000539956, MDP0000551040, MDP0000560702, MDP0000568851, MDP0000572034, MDP0000574987, MDP0000577795, MDP0000579198, MDP0000584432, MDP0000603338, MDP0000605426, MDP0000607121,
MDP0000608768, MDP0000621545, MDP0000623494, MDP0000627620, MDP0000628662, MDP0000629654, MDP0000638087, MDP0000639006, MDP0000642867, MDP0000650342, MDP0000652524, MDP0000653365, MDP0000660991, MDP0000666991, MDP0000671523, MDP0000671808, MDP0000675805, MDP0000682272, MDP0000683796, MDP0000695093, MDP0000700036, MDP0000710578, MDP0000716366, MDP0000716551, MDP0000730107,
MDP0000735022, MDP0000744772, MDP0000752092, MDP0000758516, MDP0000762895, MDP0000763585, MDP0000764185, MDP0000773784, MDP0000773921, MDP0000776374, MDP0000786621, MDP0000795126, MDP0000795319, MDP0000799400, MDP0000823718, MDP0000829686, MDP0000834642, MDP0000836293, MDP0000840330, MDP0000840384, MDP0000841134, MDP0000843015, MDP0000850250, MDP0000859392, MDP0000863009,
MDP0000877084, MDP0000878773, MDP0000883315, MDP0000895488, MDP0000900422, MDP0000904634, MDP0000906336, MDP0000907631, MDP0000915382, MDP0000916966, MDP0000917419, MDP0000917664, MDP0000927766, MDP0000928940, MDP0000930289, MDP0000940313
